Glycerophospholipid metabolism in Pseudodesulfovibrio cashew

Class: Membrane lipid metabolism. Proteins placed by automatic annotation (unreviewed entries).

Member: glycerol-3-phosphate dehydrogenase [NAD(P)(+)] (EC 1.1.1.94); glycerol-3-phosphate dehydrogenase (NAD(+)) (EC 1.1.1.8). Genes: gpsA (GM415_02960, A0A6I6J950)
  sn-glycerol 3-phosphate + NAD(+) = dihydroxyacetone phosphate + NADH + H(+) [RHEA:11092]
  sn-glycerol 3-phosphate + NADP(+) = dihydroxyacetone phosphate + NADPH + H(+) [RHEA:11096]
